Organism: Branchiostoma belcheri. Proteins placed by automatic annotation (unreviewed entries).

Sub-pathway: hypotaurine from L-cysteine
Step 1 of 2: cysteine dioxygenase (EC 1.13.11.20). Genes: LOC109468940 (A0A6P4YEJ4)
  L-cysteine + O2 = 3-sulfino-L-alanine + H(+) [RHEA:20441]

Pathway: taurine biosynthesis (organosulfur biosynthesis) in Branchiostoma belcheri.
